Protein ubiquitination in Dimocarpus longan

Class: Protein modification. Proteins placed by automatic annotation (unreviewed entries).

Other members. Genes: DlUP-6 (D2KCF1), M1T564, FKF1 (A0A059V6W1), ZTL (A0A059V8G6)
